L-cysteine biosynthesis in Mucilaginibacter arboris

Class: Amino-acid biosynthesis. Proteins placed by automatic annotation (unreviewed entries).

Sub-pathway: L-cysteine from L-serine
Step 2 of 2: cysteine synthase (EC 2.5.1.47). Genes: cysM (GO621_07995, A0A7K1SVX5)
  O-acetyl-L-serine + hydrogen sulfide = L-cysteine + acetate [RHEA:14829]
